XMP biosynthesis via salvage pathway in Pseudaminobacter soli (ex Li et al. 2025)

Class: Purine metabolism. Proteins placed by automatic annotation (unreviewed entries).

Sub-pathway: XMP from xanthine
Step 1 of 1: xanthine phosphoribosyltransferase (EC 2.4.2.22); hypoxanthine phosphoribosyltransferase (EC 2.4.2.8). Genes: gpt (C7I85_02600, A0A2P7SNF2)
  XMP + diphosphate = xanthine + 5-phospho-alpha-D-ribose 1-diphosphate [RHEA:10800]
  GMP + diphosphate = guanine + 5-phospho-alpha-D-ribose 1-diphosphate [RHEA:25424]
  IMP + diphosphate = hypoxanthine + 5-phospho-alpha-D-ribose 1-diphosphate [RHEA:17973]
